MapMan bin: Plant organogenesis > leaf formation > stomata > guard cell formation > transcriptional regulator *(MYB88/FLP)
Species: Solanum tuberosum
Database: MapMan bin assignment (Mercator4 v7, UniTato)
Identifier: 29.1.3.3.3
Parent bin: Plant organogenesis > leaf formation > stomata > guard cell formation

Genes assigned to this bin (4):
- Soltu.DM.04G001010
- Soltu.DM.04G004510
- Soltu.DM.05G006220
- Sotub04g025420
